NAD biosynthesis in Ferroplasma acidarmanus Fer1

Genome GCF_000152265.2 (Thermoplasmatota); 3 of 9 orthologous groups present.

- PncB, Nicotinate phosphoribosyltransferase (COG1488; EC 6.3.4.21): FACI_RS09270 (WP_009887940.1, 386 aa)
  5-phospho-alpha-D-ribose 1-diphosphate + nicotinate + ATP + H2O = nicotinate beta-D-ribonucleotide + ADP + phosphate + diphosphate
- NadE, NAD+ synthase (COG0171; EC 6.3.1.5): FACI_RS08465 (WP_009887739.1, 239 aa)
  deamido-NAD(+) + NH4(+) + ATP = AMP + diphosphate + NAD(+) + H(+)
- NadR, Nicotinamide mononucleotide adenylyltransferase (COG1056; EC 2.7.7.1): FACI_RS07425 (WP_009887525.1, 172 aa)
  beta-nicotinamide D-ribonucleotide + ATP + H(+) = diphosphate + NAD(+)
Not found in this genome: NadB (COG0029), NadA (COG0379), NadC (COG0157), NadD (COG1057), PncC (COG1546), NadR3 (COG3172)
